A KEGG organism pathway
Organism: Niallia sp. Man26 (Prokaryotes > Bacteria > Bacilli > Niallia)
Genes are placed on KEGG's reference pathway by orthology. The organism may not use every step.
Only part of this genome's gene assignments is listed here.

Genes
* L8T27_023585: RNA degradosome polyphosphate kinase [K00937; EC 2.7.4.1]
* pnp (L8T27_007355): polyribonucleotide nucleotidyltransferase [K00962; EC 2.7.7.8]
* eno (L8T27_016400): enolase 1/2/3 [K01689; EC 4.2.1.11]
* rho (L8T27_018285): transcription termination factor Rho [K03628]
* dnaK (L8T27_013620): molecular chaperone DnaK [K04043]
* groL (L8T27_001805): chaperonin GroEL [K04077; EC 5.6.1.7]
* rnr (L8T27_016385): ribonuclease R [K12573; EC 3.1.13.1]
* rny (L8T27_007500): ribonucrease Y [K18682; EC 3.1.-.-]

The pathway described above: RNA degradation - Niallia sp. Man26
KEGG pathway nil03018
Class: Genetic Information Processing > Folding, sorting and degradation
